Organism: Allium sativum
Source: MapMan bin assignment (PLAZA 5.0)

Genes assigned to this bin (1):
- Asa2G01729

MapMan bin: Protein biosynthesis > organelle machinery > plastidial ribosome > small ribosomal subunit proteome > component psRPS10
Identifier: 17.7.2.2.10
Parent bin: Protein biosynthesis > organelle machinery > plastidial ribosome > small ribosomal subunit proteome
